Organism: Eumeta japonica. Proteins placed by automatic annotation (unreviewed entries).

Member: ribonucleoside-diphosphate reductase (EC 1.17.4.1). Genes: RnrL (EVAR_13569_1, A0A4C1U912)
  a 2'-deoxyribonucleoside 5'-diphosphate + [thioredoxin]-disulfide + H2O = a ribonucleoside 5'-diphosphate + [thioredoxin]-dithiol [RHEA:23252]

Pathway: DNA replication (genetic information processing) in Eumeta japonica.
